# Biosynthesis of siderophore group nonribosomal peptides - Janibacter cremeus
KEGG pathway jcr01053
Organism: Janibacter cremeus (Prokaryotes > Bacteria > Actinomycetota > Janibacter)
Genes are placed on KEGG's reference pathway by orthology. The organism may not use every step.
Only part of this genome's gene assignments is listed here.
Class: Metabolism > Metabolism of terpenoids and polyketides

Reactions
- Chorismate <=> Isochorismate (R01717, EC 5.4.4.2). Catalysed by menaquinone-specific isochorismate synthase: O9K63_14935.
